Arsenic uptake and detoxification

Organism: Corchorus capsularis
Source: Plant Reactome R-CCP-9618218; GO: arsenate ion transmembrane transport (GO:1901684)

Inferred computationally, by protein orthology, from the curated rice pathway; names of forms and residue numbers follow that pathway's proteins.

Parent pathway: Response to heavy metals

Steps (the source gives no order):

Step 1. Arsenite import by aquaporins
Equation: arsenite(3-) [extracellular region] → arsenite(3-) [cytosol]
Catalysed by: Aquaporins [plasma membrane], arsenite transmembrane transporter activity
Where:
  Aquaporins = any of CCACVL1_09620, CCACVL1_13786, Homologues of NIP3;1, Homologues of PIP2;4, CCACVL1_27020
  Homologues of NIP3;1 = any of CCACVL1_08456, CCACVL1_05541
  Homologues of PIP2;4 = any of CCACVL1_17749, CCACVL1_20505, CCACVL1_09290, CCACVL1_00321, CCACVL1_12558

Step 2. Arsenite import by NRAMP1
Equation: arsenite(3-) [extracellular region] → arsenite(3-) [cytosol]
Catalysed by: CCACVL1_30458 [plasma membrane], arsenite transmembrane transporter activity

Step 3. DMAA import
Equation: DMAA [extracellular region] → DMAA [cytosol]
Catalysed by: CCACVL1_13786 [plasma membrane], obsolete inorganic molecular entity transmembrane transporter activity
Where:
  DMAA = dimethylarsinic acid

Step 4. MMAA import
Equation: MMAA [extracellular region] → MMAA [cytosol]
Where:
  MMAA = methylarsonic acid

Step 5. Sequesteration of As(III)
Equation: As(III)-PC [cytosol] → As(III)-PC [plant-type vacuole]
Catalysed by: Homologues of ABCC1 [plant-type vacuole membrane], ATPase-coupled arsenite transmembrane transporter activity (EC 7.3.2.7)
Where:
  As(III)-PC = complex of GSH, arsenite(3-)
  GSH = glutathionate(1-)
  Homologues of ABCC1 = any of CCACVL1_16348, CCACVL1_16351, CCACVL1_16349

Genes (14): CCACVL1_00321, CCACVL1_05541, CCACVL1_08456, CCACVL1_09290, CCACVL1_09620, CCACVL1_12558, CCACVL1_13786, CCACVL1_16348, CCACVL1_16349, CCACVL1_16351, CCACVL1_17749, CCACVL1_20505, CCACVL1_27020, CCACVL1_30458